Pathway: Glycolysis / Gluconeogenesis - Prevotella sp. oral taxon 299
KEGG pathway pro00010
Organism: Prevotella sp. oral taxon 299 (Prokaryotes > Bacteria > Bacteroidota > Prevotella)
Derived from the reference map by orthology, which does not show that the pathway is active here.
Class: Metabolism > Carbohydrate metabolism

Glycolysis is the process of converting glucose into pyruvate and generating small amounts of ATP (energy) and NADH (reducing power). It is a central pathway that produces important precursor metabolites: six-carbon compounds of glucose-6P and fructose-6P and three-carbon compounds of glycerone-P, glyceraldehyde-3P, glycerate-3P, phosphoenolpyruvate, and pyruvate. Acetyl-CoA, another important precursor metabolite, is produced by oxidative decarboxylation of pyruvate. When the enzyme genes of this pathway are examined in completely sequenced genomes, the reaction steps of three-carbon compounds from glycerone-P to pyruvate form a conserved core module, which is found in almost all organisms and which sometimes contains operon structures in bacterial genomes. Gluconeogenesis is a synthesis pathway of glucose from noncarbohydrate precursors. It is essentially a reversal of glycolysis with minor variations of alternative paths.

Glycolysis (Embden-Meyerhof pathway), glucose => pyruvate (module M00001, partly present):
(1) alpha-D-Glucose => alpha-D-Glucose 6-phosphate. ATP + alpha-D-Glucose <=> ADP + alpha-D-Glucose 6-phosphate (R01786, EC 2.7.1.2). Catalysed by glucokinase: HMPREF0669_01079, HMPREF0669_01615.
(2) alpha-D-Glucose 6-phosphate <=> D-Fructose 6-phosphate (R13199, EC 5.3.1.9). Catalysed by glucose-6-phosphate isomerase: HMPREF0669_00130.
(3) D-Fructose 6-phosphate => D-Fructose 1,6-bisphosphate. ATP + D-Fructose 6-phosphate <=> ADP + D-Fructose 1,6-bisphosphate (R00756, EC 2.7.1.11). Catalysed by 6-phosphofructokinase 1: HMPREF0669_00277.
(4) D-Fructose 1,6-bisphosphate <=> Glycerone phosphate + D-Glyceraldehyde 3-phosphate (R01068, EC 4.1.2.13). Catalysed by fructose-bisphosphate aldolase, class II: HMPREF0669_01092.
(5) Glycerone phosphate <=> D-Glyceraldehyde 3-phosphate. Reaction R01015. No gene is listed for this step.
(6) D-Glyceraldehyde 3-phosphate <=> 3-Phospho-D-glyceroyl phosphate. D-Glyceraldehyde 3-phosphate + Orthophosphate + NAD+ <=> 3-Phospho-D-glyceroyl phosphate + NADH + H+ (R01061, EC 1.2.1.12). Catalysed by glyceraldehyde 3-phosphate dehydrogenase (phosphorylating): HMPREF0669_00383.
(7) 3-Phospho-D-glyceroyl phosphate <=> 3-Phospho-D-glycerate. ATP + 3-Phospho-D-glycerate <=> ADP + 3-Phospho-D-glyceroyl phosphate (R01512, EC 2.7.2.3). Catalysed by phosphoglycerate kinase: HMPREF0669_00301.
(8) 3-Phospho-D-glycerate <=> 2-Phospho-D-glycerate. 2-Phospho-D-glycerate <=> 3-Phospho-D-glycerate (R01518, EC 5.4.2.11). Catalysed by 2,3-bisphosphoglycerate-dependent phosphoglycerate mutase: HMPREF0669_01072.
(9) 2-Phospho-D-glycerate <=> Phosphoenolpyruvate. 2-Phospho-D-glycerate <=> Phosphoenolpyruvate + H2O (R00658, EC 4.2.1.11). Catalysed by enolase 1/2/3: HMPREF0669_00833.
(10) Phosphoenolpyruvate => Pyruvate. ATP + Pyruvate <=> ADP + Phosphoenolpyruvate (R00200, EC 2.7.1.40). Catalysed by pyruvate kinase: HMPREF0669_00073.

Gluconeogenesis, oxaloacetate => fructose-6P (module M00003, partly present):
(1) Oxaloacetate => Phosphoenolpyruvate. ATP + Oxaloacetate <=> ADP + Phosphoenolpyruvate + CO2 (R00341, EC 4.1.1.49). Catalysed by phosphoenolpyruvate carboxykinase (ATP): HMPREF0669_00767.
(2) Phosphoenolpyruvate <=> 2-Phospho-D-glycerate. Reaction R00658 (HMPREF0669_00833), as in step 9 of module M00001.
(3) 2-Phospho-D-glycerate <=> 3-Phospho-D-glycerate. Reaction R01518 (HMPREF0669_01072), as in step 8 of module M00001.
(4) 3-Phospho-D-glycerate <=> 3-Phospho-D-glyceroyl phosphate. Reaction R01512 (HMPREF0669_00301), as in step 7 of module M00001.
(5) 3-Phospho-D-glyceroyl phosphate <=> D-Glyceraldehyde 3-phosphate. Reaction R01061 (HMPREF0669_00383), as in step 6 of module M00001.
(6) D-Glyceraldehyde 3-phosphate <=> Glycerone phosphate. Reaction R01015. No gene is listed for this step.
(7) Glycerone phosphate + D-Glyceraldehyde 3-phosphate <=> D-Fructose 1,6-bisphosphate. Reaction R01068 (HMPREF0669_01092), as in step 4 of module M00001.
(8) D-Fructose 1,6-bisphosphate => D-Fructose 6-phosphate. D-Fructose 1,6-bisphosphate + H2O <=> D-Fructose 6-phosphate + Orthophosphate (R00762, EC 3.1.3.11). Catalysed by fructose-1,6-bisphosphatase III: HMPREF0669_00240.

Further reactions:
* Pyruvate <=> Acetyl-CoA. 2 Reduced ferredoxin + Acetyl-CoA + CO2 + 2 H+ <=> 2 Oxidized ferredoxin + Pyruvate + CoA (R01196, EC 1.2.7.1, 1.2.7.11). Catalysed by 2-oxoglutarate/2-oxoacid ferredoxin oxidoreductase subunit alpha: HMPREF0669_00570; 2-oxoglutarate/2-oxoacid ferredoxin oxidoreductase subunit beta: HMPREF0669_00569; pyruvate-ferredoxin/flavodoxin oxidoreductase: HMPREF0669_01286.
* alpha-D-Glucose <=> beta-D-Glucose (R01602, EC 5.1.3.3). Catalysed by aldose 1-epimerase: HMPREF0669_00313.
* beta-D-Glucose => beta-D-Glucose 6-phosphate. ATP + beta-D-Glucose <=> ADP + beta-D-Glucose 6-phosphate (R01600, EC 2.7.1.2). Catalysed by glucokinase: HMPREF0669_01079, HMPREF0669_01615.
* alpha-D-Glucose 6-phosphate <=> beta-D-Glucose 6-phosphate (R02739, EC 5.3.1.9). Catalysed by glucose-6-phosphate isomerase: HMPREF0669_00130.
* alpha-D-Glucose 6-phosphate <=> beta-D-Fructose 6-phosphate (R02740, EC 5.3.1.9). Catalysed by glucose-6-phosphate isomerase: HMPREF0669_00130.
* D-Fructose 6-phosphate <=> D-Fructose 1,6-bisphosphate. Diphosphate + D-Fructose 6-phosphate <=> Orthophosphate + D-Fructose 1,6-bisphosphate (R00764, EC 2.7.1.90). Catalysed by diphosphate-dependent phosphofructokinase: HMPREF0669_00083.
* Pyruvate <=> Phosphoenolpyruvate. ATP + Pyruvate + Orthophosphate <=> AMP + Phosphoenolpyruvate + Diphosphate (R00206, EC 2.7.9.1). Catalysed by pyruvate, orthophosphate dikinase: HMPREF0669_00467.
* Acetate => Acetyl-CoA. ATP + Acetate + CoA <=> AMP + Diphosphate + Acetyl-CoA (R00235, EC 6.2.1.1). Catalysed by acetyl-CoA synthetase: HMPREF0669_00675.
* D-Glucose 1-phosphate => alpha-D-Glucose. D-Glucose 1-phosphate + H2O <=> alpha-D-Glucose + Orthophosphate (R00947, EC 3.1.3.10). Catalysed by glucose-1-phosphatase: HMPREF0669_00817; glucose-1-phosphatase: HMPREF0669_00989.
* D-Glucose 1-phosphate <=> alpha-D-Glucose 6-phosphate (R00959, EC 5.4.2.2). Catalysed by phosphoglucomutase: HMPREF0669_00354.

Modules complete in this genome:
* Pyruvate oxidation, pyruvate => acetyl-CoA (M00307)
